MapMan bin: Protein homeostasis > ubiquitin-proteasome system > ubiquitin-fold protein conjugation > ubiquitin conjugation (ubiquitylation) > ubiquitin-ligase E3 activities > HECT-type E3 ligase activities
Species: Asparagus officinalis
Database: MapMan bin assignment (PLAZA 5.0)
Identifier: 19.2.2.1.4.1
Parent bin: Protein homeostasis > ubiquitin-proteasome system > ubiquitin-fold protein conjugation > ubiquitin conjugation (ubiquitylation) > ubiquitin-ligase E3 activities
Child terms with annotated genes: Protein homeostasis > ubiquitin-proteasome system > ubiquitin-fold protein conjugation > ubiquitin conjugation (ubiquitylation) > ubiquitin-ligase E3 activities > HECT-type E3 ligase activities > monomeric E3 ubiquitin ligase (HECT) (10)

Protein homeostasis > ubiquitin-proteasome system > ubiquitin-fold protein conjugation > ubiquitin conjugation (ubiquitylation) > ubiquitin-ligase E3 activities > HECT-type E3 ligase activities > monomeric E3 ubiquitin ligase (HECT) (10):
- evm.TU.AsparagusV1_03.1640.V1.1
- evm.TU.AsparagusV1_08.3210.V1.1
- evm.TU.AsparagusV1_02.442.V1.1
- evm.TU.AsparagusV1_Unassigned.626.V1.1
- evm.TU.AsparagusV1_02.230.V1.1
- evm.TU.AsparagusV1_05.427.V1.1
- evm.TU.AsparagusV1_01.3578.V1.1
- evm.TU.AsparagusV1_05.1263.V1.1
- evm.TU.AsparagusV1_05.1264.V1.1
- evm.TU.AsparagusV1_09.1049.V1.1
